GDP-L-fucose biosynthesis via de novo pathway in Solidesulfovibrio carbinolicus

Class: Nucleotide-sugar biosynthesis. Proteins placed by automatic annotation (unreviewed entries).

Sub-pathway: GDP-L-fucose from GDP-alpha-D-mannose
Step 2 of 2: GDP-L-fucose synthase (EC 1.1.1.271). Genes: fcl (C3Y92_03185, A0A4P6HH43)
  GDP-beta-L-fucose + NADP(+) = GDP-4-dehydro-alpha-D-rhamnose + NADPH + H(+) [RHEA:18885]
